L-isoleucine biosynthesis in Meridianimarinicoccus roseus

Class: Amino-acid biosynthesis. Proteins placed by automatic annotation (unreviewed entries).

Sub-pathway: 2-oxobutanoate from L-threonine
Step 1 of 1: threonine ammonia-lyase (EC 4.3.1.19). Genes: ilvA (DKT77_12855, A0A2V2LA70)
  L-threonine = 2-oxobutanoate + NH4(+) [RHEA:22108]

Sub-pathway: 2-oxobutanoate from pyruvate
Step 1 of 3: (R)-citramalate synthase (EC 2.3.3.21). Genes: DKT77_20380 (A0A2V2LB28)
  pyruvate + acetyl-CoA + H2O = (3R)-citramalate + CoA + H(+) [RHEA:19045]

Sub-pathway: L-isoleucine from 2-oxobutanoate
Step 1 of 4: acetolactate synthase (EC 2.2.1.6). Genes: DKT77_12275 (A0A2V2LA39), DKT77_12265 (A0A2V2LIX8)
  2 pyruvate + H(+) = (2S)-2-acetolactate + CO2 [RHEA:25249]
Step 2 of 4: ketol-acid reductoisomerase (NADP(+)) (EC 1.1.1.86); ketol-acid reductoisomerase [NAD(P)(+)] (EC 1.1.1.383). Genes: ilvC (DKT77_06660, A0A2V2LD98)
  (2R)-2,3-dihydroxy-3-methylbutanoate + NADP(+) = (2S)-2-acetolactate + NADPH + H(+) [RHEA:22068]
  (2R,3R)-2,3-dihydroxy-3-methylpentanoate + NADP(+) = (S)-2-ethyl-2-hydroxy-3-oxobutanoate + NADPH + H(+) [RHEA:13493]
Step 3 of 4: dihydroxy-acid dehydratase (EC 4.2.1.9). Genes: ilvD (DKT77_09400, A0A2V2LBX0)
  (2R,3R)-2,3-dihydroxy-3-methylpentanoate = (S)-3-methyl-2-oxopentanoate + H2O [RHEA:27694]
  (2R)-2,3-dihydroxy-3-methylbutanoate = 3-methyl-2-oxobutanoate + H2O [RHEA:24809]
Step 4 of 4: branched-chain-amino-acid transaminase (EC 2.6.1.42). Genes: ilvE (DKT77_15070, A0A2V2LF93)
  L-valine + 2-oxoglutarate = 3-methyl-2-oxobutanoate + L-glutamate [RHEA:24813]
  L-leucine + 2-oxoglutarate = 4-methyl-2-oxopentanoate + L-glutamate [RHEA:18321]
  L-isoleucine + 2-oxoglutarate = (S)-3-methyl-2-oxopentanoate + L-glutamate [RHEA:24801]
